Organism: Candidatus Atelocyanobacterium thalassa isolate ALOHA, genome GCF_000025125.1 (Cyanobacteriota); 5 of 8 orthologous groups of one pathway present.

- MET3, Sulfate adenylyltransferase small subunit (COG2046; EC 2.7.7.4): UCYN_RS03790 (WP_012954184.1, 387 aa)
  sulfate + ATP + H(+) = adenosine 5'-phosphosulfate + diphosphate
- CysC, Adenylylsulfate kinase (COG0529; EC 2.7.1.25): UCYN_RS03610 (WP_012954149.1, 176 aa)
  adenosine 5'-phosphosulfate + ATP = 3'-phosphoadenylyl sulfate + ADP + H(+)
- CysH, Phosphoadenylyl sulfate (PAPS) reductase (COG0175; EC 1.8.4.8): UCYN_RS04370 (WP_041487766.1, 276 aa)
  [thioredoxin]-disulfide + sulfite + adenosine 3',5'-bisphosphate + 2 H(+) = [thioredoxin]-dithiol + 3'-phosphoadenylyl sulfate
- CysE, Serine acetyltransferase (COG1045; EC 2.3.1.30): UCYN_RS03620 (WP_012954151.1, 249 aa)
  L-serine + acetyl-CoA = O-acetyl-L-serine + CoA
- CysK, Cysteine synthase (COG0031; EC 2.5.1.47): UCYN_RS01115 (WP_012953651.1, 315 aa), UCYN_RS05570 (WP_012954539.1, 326 aa)
  O-acetyl-L-serine + hydrogen sulfide = L-cysteine + acetate
Not found in this genome: CysN (COG2895), CysJ (COG0369), CysI (COG0155)

Pathway or system: Cysteine biosynthesis.
